Organism: Arminella tubonensis. Proteins placed by automatic annotation (unreviewed entries).

Member: L-rhamnose mutarotase (EC 5.1.3.32). Genes: rhaM (CPY51_29715, A0A2W4DW59)
  alpha-L-rhamnose = beta-L-rhamnose [RHEA:25584]

Pathway: L-rhamnose metabolism (carbohydrate metabolism) in Arminella tubonensis.
